N(7)-methylguanine-tRNA biosynthesis in Apium graveolens

Class: tRNA modification. Proteins placed by automatic annotation (unreviewed entries).

Member: tRNA (guanine(46)-N(7))-methyltransferase (EC 2.1.1.33). Genes: AG4045_010406 (A0A6L5BA36)
  guanosine(46) in tRNA + S-adenosyl-L-methionine = N(7)-methylguanosine(46) in tRNA + S-adenosyl-L-homocysteine [RHEA:42708]
